A KEGG organism pathway
Organism: Cupriavidus basilensis (Prokaryotes > Bacteria > Betaproteobacteria > Cupriavidus)
Genes are placed on KEGG's reference pathway by orthology. The organism may not use every step.

[Reaction sequence 1]
1. L-Glutamate => L-Glutamyl-tRNA(Glu). tRNA(Glu) + L-Glutamate + ATP <=> L-Glutamyl-tRNA(Glu) + Diphosphate + AMP (R05578, EC 6.1.1.17). Catalysed by glutamyl-tRNA synthetase: RR42_m2709.
2. L-Glutamyl-tRNA(Glu) => (S)-4-Amino-5-oxopentanoate. L-Glutamyl-tRNA(Glu) + NADPH + H+ <=> (S)-4-Amino-5-oxopentanoate + tRNA(Glu) + NADP+ (R04109, EC 1.2.1.70). Catalysed by glutamyl-tRNA reductase: RR42_m3757.
3. (S)-4-Amino-5-oxopentanoate => 5-Aminolevulinate. 5-Aminolevulinate <=> (S)-4-Amino-5-oxopentanoate (R02272, EC 5.4.3.8). Catalysed by glutamate-1-semialdehyde 2,1-aminomutase: RR42_m0876, RR42_m3217.
4. 5-Aminolevulinate => Porphobilinogen. 2 5-Aminolevulinate <=> Porphobilinogen + 2 H2O (R00036, EC 4.2.1.24). Catalysed by porphobilinogen synthase: RR42_m3879.
5. Porphobilinogen => Hydroxymethylbilane. 4 Porphobilinogen + H2O <=> Hydroxymethylbilane + 4 Ammonia (R00084, EC 2.5.1.61). Catalysed by hydroxymethylbilane synthase: RR42_m3239.
6. Hydroxymethylbilane => Uroporphyrinogen III. Hydroxymethylbilane <=> Uroporphyrinogen III + H2O (R03165, EC 4.2.1.75). Catalysed by uroporphyrinogen III methyltransferase / synthase: RR42_m3238.
7. Uroporphyrinogen III => Coproporphyrinogen III. Uroporphyrinogen III <=> Coproporphyrinogen III + 4 CO2 (R03197, EC 4.1.1.37). Catalysed by uroporphyrinogen decarboxylase: RR42_m4100.
8. Coproporphyrinogen III => Protoporphyrinogen IX. Coproporphyrinogen III + Oxygen <=> Protoporphyrinogen IX + 2 CO2 + 2 H2O (R03220, EC 1.3.3.3). Catalysed by coproporphyrinogen III oxidase: RR42_m0977. Alternatively: Coproporphyrinogen III + 2 S-Adenosyl-L-methionine <=> Protoporphyrinogen IX + 2 CO2 + 2 L-Methionine + 2 5'-Deoxyadenosine (R06895, EC 1.3.98.3). Catalysed by oxygen-independent coproporphyrinogen III oxidase: RR42_m4073.
9. Protoporphyrinogen IX => Protoporphyrin. Protoporphyrinogen IX + 3 Oxygen <=> Protoporphyrin + 3 Hydrogen peroxide (R03222, EC 1.3.3.4). Catalysed by protoporphyrinogen/coproporphyrinogen III oxidase: RR42_s3283. Alternatively: Protoporphyrinogen IX + 3 Acceptor <=> Protoporphyrin + 3 Reduced acceptor (R12605, EC 1.3.99.-). Catalysed by protoporphyrinogen IX oxidase: RR42_m3567.
10. Protoporphyrin => Heme. Protoporphyrin + Fe2+ <=> Heme + 2 H+ (R00310, EC 4.98.1.1). Catalysed by protoporphyrin/coproporphyrin ferrochelatase: RR42_m1224.

[Reaction sequence 2]
1. Cob(II)yrinate a,c diamide => Adenosyl cobyrinate a,c diamide. 2 ATP + 2 Cob(II)yrinate a,c diamide + [Reduced NADPH---hemoprotein reductase] <=> 2 Triphosphate + 2 Adenosyl cobyrinate a,c diamide + [Oxidized NADPH---hemoprotein reductase] (R12184, EC 2.5.1.17). Catalysed by cob(I)alamin adenosyltransferase: RR42_m3517; cob(I)alamin adenosyltransferase: RR42_m3285.
2. Adenosyl cobyrinate a,c diamide => Adenosyl cobyrinate hexaamide. Adenosyl cobyrinate a,c diamide + 4 L-Glutamine + 4 ATP + 4 H2O <=> Adenosyl cobyrinate hexaamide + 4 L-Glutamate + 4 Orthophosphate + 4 ADP (R05225, EC 6.3.5.10). Catalysed by adenosylcobyric acid synthase: RR42_m3275.
3. Adenosyl cobyrinate hexaamide => Adenosyl cobinamide. ATP + Adenosyl cobyrinate hexaamide + (R)-1-Aminopropan-2-ol <=> ADP + Orthophosphate + Adenosyl cobinamide (R07302, EC 6.3.1.10). Catalysed by cobalamin biosynthesis protein CobC: RR42_m3278; adenosylcobinamide-phosphate synthase: RR42_m3006, RR42_m3277.
4. Adenosyl cobinamide => Adenosyl cobinamide phosphate. Adenosyl cobinamide + ATP <=> Adenosyl cobinamide phosphate + ADP (R05221, EC 2.7.1.156). Catalysed by adenosylcobinamide kinase / adenosylcobinamide-phosphate guanylyltransferase: RR42_m3276. Alternatively: Adenosyl cobinamide + GTP <=> Adenosyl cobinamide phosphate + GDP (R06558, EC 2.7.1.156). Catalysed by adenosylcobinamide kinase / adenosylcobinamide-phosphate guanylyltransferase: RR42_m3276.
- Alternative to steps 3-4: Adenosyl cobyrinate hexaamide => Adenosyl cobinamide phosphate. Adenosyl cobyrinate hexaamide + D-1-Aminopropan-2-ol O-phosphate + ATP <=> Adenosyl cobinamide phosphate + ADP + Orthophosphate (R06529, EC 6.3.1.10). Catalysed by cobalamin biosynthesis protein CobC: RR42_m3278; adenosylcobinamide-phosphate synthase: RR42_m3006, RR42_m3277.
5. Adenosyl cobinamide phosphate => Adenosine-GDP-cobinamide. Adenosyl cobinamide phosphate + GTP <=> Adenosine-GDP-cobinamide + Diphosphate (R05222, EC 2.7.7.62). Catalysed by adenosylcobinamide kinase / adenosylcobinamide-phosphate guanylyltransferase: RR42_m3276.
6. New starting compound: Dimethylbenzimidazole => N1-(5-Phospho-alpha-D-ribosyl)-5,6-dimethylbenzimidazole. Nicotinate D-ribonucleotide + Dimethylbenzimidazole <=> Nicotinate + N1-(5-Phospho-alpha-D-ribosyl)-5,6-dimethylbenzimidazole + H+ (R04148, EC 2.4.2.21). Catalysed by nicotinate-nucleotide--dimethylbenzimidazole phosphoribosyltransferase: RR42_m3284.
7. N1-(5-Phospho-alpha-D-ribosyl)-5,6-dimethylbenzimidazole => alpha-Ribazole. N1-(5-Phospho-alpha-D-ribosyl)-5,6-dimethylbenzimidazole + H2O <=> alpha-Ribazole + Orthophosphate (R04594, EC 3.1.3.73). Catalysed by alpha-ribazole phosphatase: RR42_m3282.
8. Adenosine-GDP-cobinamide + alpha-Ribazole => Cobamide coenzyme. Cobamide coenzyme + GMP <=> Adenosine-GDP-cobinamide + alpha-Ribazole (R05223, EC 2.7.8.26). Catalysed by adenosylcobinamide-GDP ribazoletransferase: RR42_m3283.

[Reaction sequence 3 (genes listed for only part of it)]
1. L-Glutamyl-tRNA(Glu) => (S)-4-Amino-5-oxopentanoate. Reaction R04109 (RR42_m3757), as in step 2 of reaction sequence 1.
2. (S)-4-Amino-5-oxopentanoate => 5-Aminolevulinate. Reaction R02272 (RR42_m0876, RR42_m3217), as in step 3 of reaction sequence 1.
3. 5-Aminolevulinate => Porphobilinogen. Reaction R00036 (RR42_m3879), as in step 4 of reaction sequence 1.
4. Porphobilinogen => Hydroxymethylbilane. Reaction R00084 (RR42_m3239), as in step 5 of reaction sequence 1.
5. Hydroxymethylbilane => Uroporphyrinogen III. Reaction R03165 (RR42_m3238), as in step 6 of reaction sequence 1.
6. Uroporphyrinogen III => Coproporphyrinogen III. Reaction R03197 (RR42_m4100), as in step 7 of reaction sequence 1.
7. Coproporphyrinogen III => Coproporphyrin III. Coproporphyrinogen III + 3 Oxygen <=> Coproporphyrin III + 3 Hydrogen peroxide (R04178, EC 1.3.3.15). Catalysed by protoporphyrinogen/coproporphyrinogen III oxidase: RR42_s3283.
8. Coproporphyrin III => Fe-coproporphyrin III. Fe-coproporphyrin III + 2 H+ <=> Coproporphyrin III + Fe2+ (R11329, EC 4.99.1.9). Catalysed by protoporphyrin/coproporphyrin ferrochelatase: RR42_m1224.
9. Fe-coproporphyrin III => Heme. Reaction R11522. No gene is listed for this step.

[Further reactions]
- Uroporphyrinogen III => Precorrin 2. 2 S-Adenosyl-L-methionine + Uroporphyrinogen III <=> 2 S-Adenosyl-L-homocysteine + Precorrin 2 (R03194, EC 2.1.1.107). Catalysed by uroporphyrin-III C-methyltransferase: RR42_m3310; uroporphyrinogen III methyltransferase / synthase: RR42_m3238.
- Sirohydrochlorin => Cobalt-sirohydrochlorin. Sirohydrochlorin + Cobalt ion <=> Cobalt-sirohydrochlorin + 2 H+ (R05807, EC 4.99.1.3). Catalysed by sirohydrochlorin cobaltochelatase: RR42_m3309.
- Cobalt-precorrin 7 => Cobalt-precorrin 8. Cobalt-precorrin 7 + S-Adenosyl-L-methionine <=> Cobalt-precorrin 8 + S-Adenosyl-L-homocysteine (R07775, EC 2.1.1.289). Catalysed by cobalt-precorrin-7 (C5)-methyltransferase: RR42_s2038.
- Cobyrinate => Cob(II)yrinate a,c diamide. Cobyrinate + 2 L-Glutamine + 2 ATP + 2 H2O <=> Cob(II)yrinate a,c diamide + 2 L-Glutamate + 2 ADP + 2 Orthophosphate (R05815, EC 6.3.5.11). Catalysed by cobyrinic acid a,c-diamide synthase: RR42_s2999.
- Hydrogenobyrinate => Hydrogenobyrinate a,c diamide. Hydrogenobyrinate + 2 L-Glutamine + 2 ATP + 2 H2O <=> Hydrogenobyrinate a,c diamide + 2 Orthophosphate + 2 L-Glutamate + 2 ADP (R05224, EC 6.3.5.9). Catalysed by cobyrinic acid a,c-diamide synthase: RR42_s2999.
- Hydrogenobyrinate a,c diamide => Cob(II)yrinate a,c diamide. Hydrogenobyrinate a,c diamide + Cobalt ion + ATP + H2O <=> Cob(II)yrinate a,c diamide + Orthophosphate + ADP + H+ (R05227, EC 6.6.1.2). Catalysed by cobaltochelatase CobN: RR42_m4193, RR42_s2414, RR42_s2416; cobaltochelatase CobS: RR42_s2718; cobaltochelatase CobT: RR42_s2717.
- Cob(I)yrinate a,c diamide => Adenosyl cobyrinate a,c diamide. Cob(I)yrinate a,c diamide + ATP <=> Adenosyl cobyrinate a,c diamide + Triphosphate (R05220, EC 2.5.1.17). Catalysed by cob(I)alamin adenosyltransferase: RR42_m3517; cob(I)alamin adenosyltransferase: RR42_m3285.
- Uroporphyrinogen I => Coproporphyrinogen I. Uroporphyrinogen I <=> Coproporphyrinogen I + 4 CO2 (R04972, EC 4.1.1.37). Catalysed by uroporphyrinogen decarboxylase: RR42_m4100.
- Protoporphyrin => Magnesium protoporphyrin. ATP + Protoporphyrin + Magnesium cation + H2O <=> ADP + Orthophosphate + Magnesium protoporphyrin + 2 H+ (R03877, EC 6.6.1.1). Catalysed by magnesium chelatase subunit I: RR42_s2413.
- Fe2+ => Fe3+. Oxygen + 4 Fe2+ + 4 H+ <=> 4 Fe3+ + 2 H2O (R00078, EC 1.16.3.1). Catalysed by bacterioferritin: RR42_m0367, RR42_s1273.
- Heme => Heme O. Heme + H2O + trans,trans-Farnesyl diphosphate <=> Heme O + Diphosphate (R07411, EC 2.5.1.141). Catalysed by heme o synthase: RR42_m0392.
- Heme O => Heme A. Heme O + H2O + 2 Acceptor <=> Heme A + 2 Reduced acceptor (R07412, EC 1.17.99.9). Catalysed by heme a synthase: RR42_m0391.
- Heme => Biliverdin-IX-delta + Fe2+. Heme + 3 Reduced acceptor + 3 Oxygen <=> Biliverdin-IX-delta + CO + Fe2+ + 3 Acceptor + 3 H2O (R11816, EC 1.14.99.58). Catalysed by heme oxygenase (biliverdin-IX-beta and delta-forming): RR42_s2692.
- Heme => Biliverdin-IX-beta + Fe2+. Heme + 3 Reduced acceptor + 3 Oxygen <=> Biliverdin-IX-beta + CO + Fe2+ + 3 Acceptor + 3 H2O (R11817, EC 1.14.99.58). Catalysed by heme oxygenase (biliverdin-IX-beta and delta-forming): RR42_s2692.
- Cob(I)alamin => Cobamide coenzyme. ATP + Cob(I)alamin <=> Triphosphate + Cobamide coenzyme (R01492, EC 2.5.1.17). Catalysed by cob(I)alamin adenosyltransferase: RR42_m3517; cob(I)alamin adenosyltransferase: RR42_m3285.
- Cobinamide => Adenosyl cobinamide. ATP + Cobinamide <=> Triphosphate + Adenosyl cobinamide (R07268, EC 2.5.1.17). Catalysed by cob(I)alamin adenosyltransferase: RR42_m3517; cob(I)alamin adenosyltransferase: RR42_m3285.

The pathway described above: Porphyrin metabolism - Cupriavidus basilensis
KEGG pathway cbw00860
Class: Metabolism > Metabolism of cofactors and vitamins

[Modules complete in this genome]
- Heme biosynthesis, plants and bacteria, glutamate => heme (M00121)
- Cobalamin biosynthesis, cobyrinate a,c-diamide => cobalamin (M00122)
